Mitochondrial fatty acid beta-oxidation in Alligator sinensis

Class: Lipid metabolism. Proteins placed by automatic annotation (unreviewed entries).

Member: medium-chain acyl-CoA dehydrogenase (EC 1.3.8.7). Genes: ACADM (A0A1U8CZP5)
  hexanoyl-CoA + oxidized [electron-transfer flavoprotein] + H(+) = (2E)-hexenoyl-CoA + reduced [electron-transfer flavoprotein] [RHEA:43464]
  oxidized [electron-transfer flavoprotein] + hexadecanoyl-CoA + H(+) = (2E)-hexadecenoyl-CoA + reduced [electron-transfer flavoprotein] [RHEA:43448]
  tetradecanoyl-CoA + oxidized [electron-transfer flavoprotein] + H(+) = (2E)-tetradecenoyl-CoA + reduced [electron-transfer flavoprotein] [RHEA:47316]
  dodecanoyl-CoA + oxidized [electron-transfer flavoprotein] + H(+) = (2E)-dodecenoyl-CoA + reduced [electron-transfer flavoprotein] [RHEA:47296]
  a medium-chain 2,3-saturated fatty acyl-CoA + oxidized [electron-transfer flavoprotein] + H(+) = a medium-chain (2E)-enoyl-CoA + reduced [electron-transfer flavoprotein] [RHEA:14477]
  pentanoyl-CoA + oxidized [electron-transfer flavoprotein] + H(+) = (2E)-pentenoyl-CoA + reduced [electron-transfer flavoprotein] [RHEA:43456]
  decanoyl-CoA + oxidized [electron-transfer flavoprotein] + H(+) = (2E)-decenoyl-CoA + reduced [electron-transfer flavoprotein] [RHEA:48176]
  octanoyl-CoA + oxidized [electron-transfer flavoprotein] + H(+) = (2E)-octenoyl-CoA + reduced [electron-transfer flavoprotein] [RHEA:48180]
Member: long-chain-acyl-CoA dehydrogenase (EC 1.3.8.8). Genes: ACADL (A0A3Q0GJ92)
  hexanoyl-CoA + oxidized [electron-transfer flavoprotein] + H(+) = (2E)-hexenoyl-CoA + reduced [electron-transfer flavoprotein] [RHEA:43464]
  tetradecanoyl-CoA + oxidized [electron-transfer flavoprotein] + H(+) = (2E)-tetradecenoyl-CoA + reduced [electron-transfer flavoprotein] [RHEA:47316]
  oxidized [electron-transfer flavoprotein] + hexadecanoyl-CoA + H(+) = (2E)-hexadecenoyl-CoA + reduced [electron-transfer flavoprotein] [RHEA:43448]
  dodecanoyl-CoA + oxidized [electron-transfer flavoprotein] + H(+) = (2E)-dodecenoyl-CoA + reduced [electron-transfer flavoprotein] [RHEA:47296]
  decanoyl-CoA + oxidized [electron-transfer flavoprotein] + H(+) = (2E)-decenoyl-CoA + reduced [electron-transfer flavoprotein] [RHEA:48176]
  octanoyl-CoA + oxidized [electron-transfer flavoprotein] + H(+) = (2E)-octenoyl-CoA + reduced [electron-transfer flavoprotein] [RHEA:48180]
  a long-chain 2,3-saturated fatty acyl-CoA + oxidized [electron-transfer flavoprotein] + H(+) = a long-chain (2E)-enoyl-CoA + reduced [electron-transfer flavoprotein] [RHEA:17721]
  oxidized [electron-transfer flavoprotein] + (9Z)-octadecenoyl-CoA + H(+) = (2E,9Z)-octadecadienoyl-CoA + reduced [electron-transfer flavoprotein] [RHEA:47300]
  eicosanoyl-CoA + oxidized [electron-transfer flavoprotein] + H(+) = (2E)-eicosenoyl-CoA + reduced [electron-transfer flavoprotein] [RHEA:47236]
  octadecanoyl-CoA + oxidized [electron-transfer flavoprotein] + H(+) = (2E)-octadecenoyl-CoA + reduced [electron-transfer flavoprotein] [RHEA:47240]
  docosanoyl-CoA + oxidized [electron-transfer flavoprotein] + H(+) = (2E)-docosenoyl-CoA + reduced [electron-transfer flavoprotein] [RHEA:47228]
  (5Z)-tetradecenoyl-CoA + oxidized [electron-transfer flavoprotein] + H(+) = (2E,5Z)-tetradecadienoyl-CoA + reduced [electron-transfer flavoprotein] [RHEA:47448]
  tetracosanoyl-CoA + oxidized [electron-transfer flavoprotein] + H(+) = (2E)-tetracosenoyl-CoA + reduced [electron-transfer flavoprotein] [RHEA:47232]
